Organism: Zea mays
Source: MapMan bin assignment (PLAZA 5.0)

Xyloglucan (50):
LOC100191567 LOC100194120 LOC100194192 LOC100194288 LOC100273418 LOC100274441 LOC100277844 LOC100281049 LOC100283706 LOC100285084 LOC100285111 LOC100304305 LOC100383102 LOC100383179 LOC100383878 LOC100501905 LOC103625842 LOC103627780 LOC103630593 LOC103631904 LOC103631905 LOC103631913 LOC103632856 LOC103634552 LOC103636615
LOC103637863 LOC103637885 LOC103637886 LOC103638898 LOC103639089 LOC103639558 LOC103640748 LOC103640759 LOC103641084 LOC103641948 LOC103644075 LOC103646204 LOC103646383 LOC103648302 LOC103649726 LOC103653844 LOC103654232 LOC103654697 LOC103655107 LOC118471934 LOC606473 LOC732750 Zm00001eb225560 Zm00001eb372810 Zm00001eb373250

Xylan (80):
LOC100191151 LOC100191546 LOC100191570 LOC100191794 LOC100191843 LOC100191913 LOC100191914 LOC100191941 LOC100192819 LOC100193311 LOC100194354 LOC100217291 LOC100272706 LOC100272808 LOC100272909 LOC100273739 LOC100274424 LOC100274514 LOC100275422 LOC100276738 LOC100278892 LOC100280988 LOC100281198 LOC100281273 LOC100281324
LOC100281411 LOC100281517 LOC100281712 LOC100282802 LOC100282889 LOC100282942 LOC100284371 LOC100285106 LOC100285679 LOC100286027 LOC100381534 LOC100382326 LOC100382706 LOC100383623 LOC100383800 LOC100384114 LOC100384778 LOC100501717 LOC103625854 LOC103625996 LOC103627170 LOC103627191 LOC103627281 LOC103629068 LOC103629620
LOC103630788 LOC103632299 LOC103633507 LOC103634496 LOC103639412 LOC103640532 LOC103640992 LOC103641870 LOC103646881 LOC103649736 LOC103652398 LOC103654273 LOC103654684 LOC109940340 LOC109941464 LOC606406 LOC606445 LOC606446 LOC606448 Zm00001eb015780 Zm00001eb036670 Zm00001eb048070 Zm00001eb068840 Zm00001eb098600 Zm00001eb182580
Zm00001eb191760 Zm00001eb404820 Zm00001eb412180 Zm00001eb428250 Zm00001eb441830

Heteromannan (32):
- LOC100276406 (uncharacterized LOC100276406)
- LOC103638409 (cellulose synthase-like protein D5)
- LOC100191416 (uncharacterized LOC100191416)
- LOC103643584 (probable glucomannan 4-beta-mannosyltransferase 2)
- LOC103638767 (probable glucomannan 4-beta-mannosyltransferase 9)
- LOC100501463 (uncharacterized LOC100501463)
- LOC103647149 (mannan endo-1,4-beta-mannosidase 8)
- LOC100192765 (uncharacterized LOC100192765)
- LOC100192112 (uncharacterized LOC100192112)
- LOC100280295 (putative endo-1,4-beta-mannosidase family protein)
- Zm00001eb372630
- LOC103626711 (uncharacterized LOC103626711)
- LOC100216739 (Putative cellulose synthase-like family protein)
- LOC103654389 (probable glycosyltransferase 6)
- LOC542057 (alpha-6-galactosyltransferase)
- LOC103628997 (putative mannan endo-1,4-beta-mannosidase 5)
- LOC100279398 (uncharacterized LOC100279398)
- LOC100501994 (uncharacterized LOC100501994)
- LOC100193757 (putative mannan synthase 7)
- LOC103638326 (mannan endo-1,4-beta-mannosidase 6)
- LOC103654388 (probable glycosyltransferase 6)
- LOC103633466 (probable glucomannan 4-beta-mannosyltransferase 7)
- LOC100192464 (uncharacterized LOC100192464)
- LOC100501754 (CslF6-2)
- LOC103641257 (probable mixed-linked glucan synthase 6)
- LOC103631254 (protein MANNAN SYNTHESIS-RELATED 1-like)
- LOC100216582 (putative mannan synthase 7)
- Zm00001eb279750
- LOC103643347 (cellulose synthase-like protein D3)
- LOC103637736 (cellulose synthase-like protein D1)
- LOC100383550 (uncharacterized LOC100383550)
- LOC100272604 (putative DUF231 domain containing family protein)

Mixed-linked glucan (6):
LOC100281536, LOC103649256, LOC103646451, LOC103633280, LOC103641257, LOC100501754

Arabinogalactan (21):
LOC100192460, LOC100192541, LOC100192632, LOC100216983, LOC100273262, LOC100274035, LOC100278279, LOC100282742, LOC100285513, LOC100285562, LOC100285906, LOC103639465, LOC103641024, LOC103646246, LOC103650927, LOC107546775, LOC109944873, LOC111591367, ms8, Zm00001eb092710, Zm00001eb292730

MapMan bin: Cell wall organisation > hemicellulose
Identifier: 21.2
Parent bin: Cell wall organisation
Child terms with annotated genes: Cell wall organisation > hemicellulose > xyloglucan (50); Cell wall organisation > hemicellulose > xylan (80); Cell wall organisation > hemicellulose > heteromannan (32); Cell wall organisation > hemicellulose > mixed-linked glucan (6); Cell wall organisation > hemicellulose > arabinogalactan (21)
